Zpz_sc00232.1.g00450.1.am.mk targets (part 11 of 15)
Zoysia pacifica, PlantRegMap

Genes with the motif in their promoter, continued:
Zpz_sc01720.1.g00050.1.sm.mk, Zpz_sc01720.1.g00080.1.sm.mk, Zpz_sc01720.1.g00130.1.sm.mkhc, Zpz_sc01720.1.g00140.1.sm.mkhc, Zpz_sc01720.1.g00150.1.am.mk, Zpz_sc01720.1.g00160.1.am.mk, Zpz_sc01720.1.g00200.1.es.mkhc, Zpz_sc01721.1.g00010.1.sm.mk, Zpz_sc01721.1.g00050.1.am.mk, Zpz_sc01721.1.g00060.1.sm.mkhc, Zpz_sc01721.1.g00080.1.am.mk, Zpz_sc01721.1.g00140.1.sm.mkhc, Zpz_sc01721.1.g00150.1.am.mk, Zpz_sc01722.1.g00010.1.am.mkhc, Zpz_sc01722.1.g00040.1.sm.mkhc, Zpz_sc01722.1.g00050.1.am.mkhc, Zpz_sc01723.1.g00050.1.sm.mk, Zpz_sc01723.1.g00080.1.sm.mkhc, Zpz_sc01723.1.g00090.1.am.mk, Zpz_sc01723.1.g00110.1.am.mkhc, Zpz_sc01723.1.g00120.1.sm.mk, Zpz_sc01723.1.g00180.1.sm.mkhc, Zpz_sc01724.1.g00030.1.sm.mkhc, Zpz_sc01724.1.g00080.1.sm.mkhc, Zpz_sc01724.1.g00090.1.am.mk,
Zpz_sc01725.1.g00010.1.am.mk, Zpz_sc01725.1.g00030.1.am.mk, Zpz_sc01725.1.g00050.1.sm.mkhc, Zpz_sc01727.1.g00040.1.am.mk, Zpz_sc01727.1.g00060.1.am.mk, Zpz_sc01727.1.g00090.1.am.mk, Zpz_sc01727.1.g00180.1.sm.mk, Zpz_sc01728.1.g00010.1.am.mk, Zpz_sc01728.1.g00040.1.am.mk, Zpz_sc01729.1.g00040.1.sm.mkhc, Zpz_sc01729.1.g00060.1.sm.mk, Zpz_sc01729.1.g00120.1.sm.mk, Zpz_sc01729.1.g00140.1.am.mk, Zpz_sc01729.1.g00150.1.sm.mkhc, Zpz_sc01730.1.g00100.1.sm.mk, Zpz_sc01731.1.g00030.1.am.mk, Zpz_sc01732.1.g00070.1.am.mk, Zpz_sc01733.1.g00040.1.sm.mk, Zpz_sc01733.1.g00110.1.sm.mk, Zpz_sc01733.1.g00120.1.sm.mkhc, Zpz_sc01733.1.g00190.1.sm.mkhc, Zpz_sc01734.1.g00040.1.am.mkhc, Zpz_sc01734.1.g00070.1.sm.mkhc, Zpz_sc01735.1.g00020.1.sm.mkhc, Zpz_sc01735.1.g00030.1.am.mk,
Zpz_sc01736.1.g00110.1.sm.mk, Zpz_sc01736.1.g00150.1.sm.mkhc, Zpz_sc01737.1.g00030.1.am.mk, Zpz_sc01738.1.g00040.1.sm.mkhc, Zpz_sc01739.1.g00040.1.sm.mkhc, Zpz_sc01740.1.g00020.1.sm.mk, Zpz_sc01740.1.g00040.1.sm.mk, Zpz_sc01740.1.g00050.1.sm.mk, Zpz_sc01740.1.g00080.1.am.mk, Zpz_sc01740.1.g00110.1.sm.mk, Zpz_sc01740.1.g00130.1.sm.mk, Zpz_sc01741.1.g00050.1.am.mk, Zpz_sc01741.1.g00100.1.sm.mkhc, Zpz_sc01742.1.g00050.1.sm.mk, Zpz_sc01742.1.g00130.1.am.mkhc, Zpz_sc01742.1.g00160.1.am.mk, Zpz_sc01742.1.g00170.1.sm.mk, Zpz_sc01743.1.g00050.1.am.mk, Zpz_sc01745.1.g00050.1.am.mk, Zpz_sc01745.1.g00080.1.sm.mk, Zpz_sc01745.1.g00120.1.sm.mkhc, Zpz_sc01745.1.g00130.1.sm.mk, Zpz_sc01745.1.g00150.1.am.mkhc, Zpz_sc01745.1.g00160.1.sm.mkhc, Zpz_sc01746.1.g00050.1.am.mk,
Zpz_sc01746.1.g00060.1.am.mk, Zpz_sc01746.1.g00080.1.sm.mk, Zpz_sc01746.1.g00120.1.sm.mk, Zpz_sc01747.1.g00050.1.am.mk, Zpz_sc01748.1.g00050.1.sm.mkhc, Zpz_sc01748.1.g00060.1.sm.mkhc, Zpz_sc01749.1.g00050.1.sm.mk, Zpz_sc01749.1.g00060.1.am.mk, Zpz_sc01750.1.g00020.1.sm.mk, Zpz_sc01750.1.g00030.1.sm.mk, Zpz_sc01750.1.g00050.1.am.mk, Zpz_sc01750.1.g00070.1.sm.mkhc, Zpz_sc01750.1.g00090.1.am.mk, Zpz_sc01751.1.g00010.1.sm.mkhc, Zpz_sc01752.1.g00010.1.sm.mk, Zpz_sc01752.1.g00080.1.sm.mk, Zpz_sc01752.1.g00140.1.am.mk, Zpz_sc01752.1.g00150.1.am.mk, Zpz_sc01753.1.g00050.1.sm.mkhc, Zpz_sc01753.1.g00060.1.sm.mk, Zpz_sc01754.1.g00020.1.am.mk, Zpz_sc01755.1.g00070.1.sm.mkhc, Zpz_sc01755.1.g00080.1.am.mk, Zpz_sc01757.1.g00080.1.sm.mk, Zpz_sc01759.1.g00010.1.sm.mkhc,
Zpz_sc01759.1.g00020.1.sm.mkhc, Zpz_sc01759.1.g00030.1.sm.mkhc, Zpz_sc01760.1.g00030.1.sm.mk, Zpz_sc01760.1.g00100.1.am.mkhc, Zpz_sc01761.1.g00030.1.sm.mk, Zpz_sc01761.1.g00040.1.sm.mk, Zpz_sc01762.1.g00020.1.am.mk, Zpz_sc01762.1.g00080.1.sm.mkhc, Zpz_sc01762.1.g00110.1.sm.mk, Zpz_sc01763.1.g00110.1.am.mkhc, Zpz_sc01764.1.g00030.1.sm.mk, Zpz_sc01766.1.g00010.1.am.mk, Zpz_sc01770.1.g00020.1.sm.mk, Zpz_sc01770.1.g00050.1.sm.mk, Zpz_sc01770.1.g00060.1.sm.mkhc, Zpz_sc01770.1.g00070.1.am.mk, Zpz_sc01770.1.g00100.1.sm.mk, Zpz_sc01770.1.g00110.1.sm.mkhc, Zpz_sc01770.1.g00130.1.sm.mkhc, Zpz_sc01770.1.g00180.1.am.mkhc, Zpz_sc01771.1.g00040.1.sm.mk, Zpz_sc01771.1.g00050.1.sm.mkhc, Zpz_sc01771.1.g00080.1.sm.mk, Zpz_sc01771.1.g00110.1.sm.mkhc, Zpz_sc01773.1.g00100.1.sm.mk,
Zpz_sc01773.1.g00110.1.sm.mk, Zpz_sc01773.1.g00160.1.es.mkhc, Zpz_sc01774.1.g00090.1.am.mk, Zpz_sc01774.1.g00100.1.am.mk, Zpz_sc01775.1.g00080.1.am.mkhc, Zpz_sc01776.1.g00050.1.sm.mkhc, Zpz_sc01776.1.g00090.1.sm.mk, Zpz_sc01777.1.g00010.1.am.mk, Zpz_sc01777.1.g00040.1.am.mk, Zpz_sc01778.1.g00100.1.sm.mk, Zpz_sc01779.1.g00030.1.am.mk, Zpz_sc01779.1.g00060.1.am.mk, Zpz_sc01779.1.g00090.1.am.mkhc, Zpz_sc01779.1.g00130.1.sm.mk, Zpz_sc01781.1.g00010.1.sm.mk, Zpz_sc01781.1.g00030.1.am.mk, Zpz_sc01781.1.g00050.1.am.mkhc, Zpz_sc01782.1.g00050.1.sm.mk, Zpz_sc01782.1.g00070.1.am.mk, Zpz_sc01782.1.g00080.1.sm.mk, Zpz_sc01782.1.g00100.1.am.mk, Zpz_sc01782.1.g00140.1.am.mkhc, Zpz_sc01783.1.g00020.1.am.mk, Zpz_sc01783.1.g00070.1.sm.mk, Zpz_sc01783.1.g00080.1.sm.mkhc,
Zpz_sc01784.1.g00070.1.sm.mk, Zpz_sc01784.1.g00090.1.sm.mkhc, Zpz_sc01785.1.g00070.1.am.mk, Zpz_sc01785.1.g00120.1.sm.mkhc, Zpz_sc01785.1.g00130.1.sm.mkhc, Zpz_sc01788.1.g00060.1.am.mk, Zpz_sc01789.1.g00030.1.sm.mkhc, Zpz_sc01789.1.g00040.1.sm.mk, Zpz_sc01789.1.g00050.1.sm.mk, Zpz_sc01789.1.g00060.1.sm.mkhc, Zpz_sc01789.1.g00100.1.sm.mkhc, Zpz_sc01789.1.g00120.1.sm.mk, Zpz_sc01790.1.g00030.1.am.mk, Zpz_sc01790.1.g00040.1.am.mk, Zpz_sc01790.1.g00060.1.am.mk, Zpz_sc01790.1.g00070.1.sm.mk, Zpz_sc01790.1.g00080.1.am.mk, Zpz_sc01790.1.g00160.1.sm.mkhc, Zpz_sc01792.1.g00050.1.sm.mk, Zpz_sc01792.1.g00080.1.sm.mk, Zpz_sc01793.1.g00110.1.am.mk, Zpz_sc01793.1.g00170.1.am.mkhc, Zpz_sc01793.1.g00180.1.am.mk, Zpz_sc01795.1.g00020.1.sm.mk, Zpz_sc01795.1.g00030.1.am.mk,
Zpz_sc01795.1.g00050.1.am.mk, Zpz_sc01795.1.g00080.1.am.mk, Zpz_sc01795.1.g00130.1.am.mk, Zpz_sc01795.1.g00160.1.sm.mk, Zpz_sc01795.1.g00180.1.sm.mkhc, Zpz_sc01796.1.g00080.1.sm.mk, Zpz_sc01796.1.g00100.1.sm.mkhc, Zpz_sc01796.1.g00130.1.sm.mkhc, Zpz_sc01796.1.g00140.1.sm.mkhc, Zpz_sc01797.1.g00020.1.am.mk, Zpz_sc01797.1.g00030.1.am.mk, Zpz_sc01797.1.g00070.1.am.mk, Zpz_sc01799.1.g00020.1.am.mk, Zpz_sc01800.1.g00010.1.sm.mk, Zpz_sc01801.1.g00010.1.sm.mkhc, Zpz_sc01801.1.g00020.1.sm.mk, Zpz_sc01801.1.g00040.1.sm.mkhc, Zpz_sc01801.1.g00090.1.am.mkhc, Zpz_sc01802.1.g00010.1.sm.mk, Zpz_sc01802.1.g00070.1.am.mkhc, Zpz_sc01803.1.g00150.1.sm.mk, Zpz_sc01803.1.g00160.1.sm.mkhc, Zpz_sc01803.1.g00170.1.am.mk, Zpz_sc01804.1.g00040.1.sm.mkhc, Zpz_sc01804.1.g00050.1.sm.mkhc,
Zpz_sc01805.1.g00040.1.sm.mk, Zpz_sc01807.1.g00100.1.sm.mkhc, Zpz_sc01808.1.g00040.1.es.mkhc, Zpz_sc01808.1.g00070.1.sm.mkhc, Zpz_sc01808.1.g00080.1.am.mk, Zpz_sc01808.1.g00090.1.sm.mk, Zpz_sc01808.1.g00100.1.sm.mkhc, Zpz_sc01808.1.g00140.1.am.mkhc, Zpz_sc01809.1.g00010.1.sm.mkhc, Zpz_sc01809.1.g00080.1.am.mk, Zpz_sc01809.1.g00090.1.am.mk, Zpz_sc01809.1.g00120.1.sm.mkhc, Zpz_sc01809.1.g00150.1.sm.mk, Zpz_sc01810.1.g00040.1.am.mk, Zpz_sc01810.1.g00050.1.am.mkhc, Zpz_sc01811.1.g00070.1.am.mkhc, Zpz_sc01811.1.g00110.1.sm.mk, Zpz_sc01812.1.g00040.1.am.mkhc, Zpz_sc01812.1.g00060.1.am.mkhc, Zpz_sc01814.1.g00010.1.am.mk, Zpz_sc01814.1.g00070.1.am.mk, Zpz_sc01814.1.g00090.1.am.mk, Zpz_sc01815.1.g00040.1.am.mk, Zpz_sc01815.1.g00190.1.am.mk, Zpz_sc01816.1.g00010.1.am.mk,
Zpz_sc01818.1.g00010.1.am.mk, Zpz_sc01818.1.g00020.1.am.mk, Zpz_sc01818.1.g00100.1.sm.mkhc, Zpz_sc01818.1.g00110.1.am.mk, Zpz_sc01819.1.g00010.1.am.mk, Zpz_sc01819.1.g00090.1.sm.mk, Zpz_sc01820.1.g00020.1.sm.mk, Zpz_sc01820.1.g00050.1.sm.mk, Zpz_sc01820.1.g00070.1.sm.mk, Zpz_sc01821.1.g00030.1.sm.mkhc, Zpz_sc01822.1.g00070.1.sm.mk, Zpz_sc01822.1.g00080.1.sm.mkhc, Zpz_sc01823.1.g00040.1.sm.mkhc, Zpz_sc01824.1.g00100.1.sm.mkhc, Zpz_sc01824.1.g00110.1.sm.mk, Zpz_sc01824.1.g00120.1.am.mk, Zpz_sc01824.1.g00160.1.am.mk, Zpz_sc01825.1.g00040.1.sm.mkhc, Zpz_sc01825.1.g00060.1.sm.mk, Zpz_sc01825.1.g00080.1.sm.mk, Zpz_sc01825.1.g00090.1.sm.mkhc, Zpz_sc01826.1.g00010.1.sm.mkhc, Zpz_sc01826.1.g00050.1.sm.mkhc, Zpz_sc01826.1.g00060.1.sm.mkhc, Zpz_sc01827.1.g00040.1.am.mk,
Zpz_sc01827.1.g00060.1.am.mkhc, Zpz_sc01827.1.g00090.1.sm.mkhc, Zpz_sc01827.1.g00100.1.am.mk, Zpz_sc01827.1.g00110.1.am.mk, Zpz_sc01827.1.g00120.1.sm.mk, Zpz_sc01827.1.g00130.1.sm.mk, Zpz_sc01828.1.g00060.1.sm.mkhc, Zpz_sc01828.1.g00080.1.am.mk, Zpz_sc01828.1.g00100.1.sm.mk, Zpz_sc01829.1.g00060.1.sm.mk, Zpz_sc01829.1.g00070.1.sm.mkhc, Zpz_sc01830.1.g00060.1.am.mk, Zpz_sc01831.1.g00010.1.am.mk, Zpz_sc01831.1.g00060.1.sm.mkhc, Zpz_sc01831.1.g00070.1.sm.mkhc, Zpz_sc01832.1.g00020.1.am.mk, Zpz_sc01833.1.g00010.1.sm.mk, Zpz_sc01833.1.g00030.1.am.mk, Zpz_sc01834.1.g00100.1.sm.mk, Zpz_sc01837.1.g00010.1.am.mk, Zpz_sc01838.1.g00040.1.am.mk, Zpz_sc01838.1.g00100.1.sm.mkhc, Zpz_sc01838.1.g00150.1.sm.mk, Zpz_sc01840.1.g00030.1.sm.mkhc, Zpz_sc01840.1.g00040.1.sm.mkhc,
Zpz_sc01841.1.g00060.1.sm.mkhc, Zpz_sc01841.1.g00070.1.sm.mk, Zpz_sc01841.1.g00080.1.sm.mkhc, Zpz_sc01842.1.g00060.1.am.mkhc, Zpz_sc01842.1.g00080.1.sm.mk, Zpz_sc01843.1.g00010.1.am.mk, Zpz_sc01843.1.g00060.1.am.mkhc, Zpz_sc01843.1.g00080.1.am.mk, Zpz_sc01843.1.g00090.1.am.mk, Zpz_sc01843.1.g00100.1.am.mk, Zpz_sc01843.1.g00110.1.am.mk, Zpz_sc01844.1.g00020.1.am.mk, Zpz_sc01844.1.g00030.1.am.mk, Zpz_sc01844.1.g00040.1.am.mkhc, Zpz_sc01845.1.g00050.1.am.mk, Zpz_sc01846.1.g00100.1.am.mk, Zpz_sc01846.1.g00110.1.sm.mk, Zpz_sc01846.1.g00150.1.am.mkhc, Zpz_sc01846.1.g00160.1.am.mk, Zpz_sc01846.1.g00190.1.sm.mk, Zpz_sc01847.1.g00100.1.am.mk, Zpz_sc01847.1.g00120.1.sm.mk, Zpz_sc01847.1.g00150.1.am.mk, Zpz_sc01849.1.g00010.1.am.mk, Zpz_sc01849.1.g00020.1.am.mk,
Zpz_sc01849.1.g00080.1.sm.mkhc, Zpz_sc01850.1.g00050.1.sm.mk, Zpz_sc01850.1.g00130.1.sm.mkhc, Zpz_sc01852.1.g00040.1.am.mk, Zpz_sc01852.1.g00050.1.am.mkhc, Zpz_sc01852.1.g00060.1.sm.mk, Zpz_sc01852.1.g00070.1.am.mk, Zpz_sc01852.1.g00080.1.sm.mkhc, Zpz_sc01853.1.g00050.1.am.mk, Zpz_sc01853.1.g00090.1.am.mk, Zpz_sc01855.1.g00010.1.am.mk, Zpz_sc01855.1.g00020.1.sm.mkhc, Zpz_sc01855.1.g00080.1.am.mk, Zpz_sc01855.1.g00140.1.sm.mk, Zpz_sc01856.1.g00010.1.am.mk, Zpz_sc01856.1.g00040.1.sm.mkhc, Zpz_sc01856.1.g00060.1.am.mk, Zpz_sc01857.1.g00100.1.sm.mkhc, Zpz_sc01858.1.g00010.1.am.mk, Zpz_sc01858.1.g00030.1.sm.mkhc, Zpz_sc01858.1.g00090.1.am.mk, Zpz_sc01859.1.g00010.1.sm.mk, Zpz_sc01859.1.g00080.1.sm.mk, Zpz_sc01860.1.g00020.1.sm.mkhc, Zpz_sc01860.1.g00040.1.am.mk,
Zpz_sc01860.1.g00070.1.sm.mk, Zpz_sc01860.1.g00090.1.es.mkhc, Zpz_sc01860.1.g00100.1.sm.mkhc, Zpz_sc01860.1.g00130.1.am.mk, Zpz_sc01860.1.g00140.1.am.mk, Zpz_sc01861.1.g00090.1.am.mk, Zpz_sc01861.1.g00130.1.am.mk, Zpz_sc01862.1.g00030.1.sm.mk, Zpz_sc01862.1.g00070.1.sm.mkhc, Zpz_sc01862.1.g00160.1.am.mk, Zpz_sc01862.1.g00170.1.am.mkhc, Zpz_sc01864.1.g00070.1.am.mk, Zpz_sc01866.1.g00010.1.sm.mkhc, Zpz_sc01866.1.g00130.1.sm.mkhc, Zpz_sc01870.1.g00040.1.sm.mkhc, Zpz_sc01870.1.g00050.1.am.mk, Zpz_sc01870.1.g00080.1.sm.mkhc, Zpz_sc01870.1.g00090.1.sm.mkhc, Zpz_sc01871.1.g00040.1.sm.mk, Zpz_sc01871.1.g00050.1.sm.mkhc, Zpz_sc01871.1.g00060.1.am.mk, Zpz_sc01871.1.g00070.1.sm.mkhc, Zpz_sc01871.1.g00110.1.sm.mkhc, Zpz_sc01871.1.g00120.1.sm.mkhc, Zpz_sc01871.1.g00140.1.am.mk,
Zpz_sc01871.1.g00160.1.sm.mkhc, Zpz_sc01872.1.g00120.1.am.mkhc, Zpz_sc01876.1.g00030.1.am.mk, Zpz_sc01876.1.g00060.1.am.mkhc, Zpz_sc01877.1.g00030.1.sm.mkhc, Zpz_sc01877.1.g00050.1.am.mk, Zpz_sc01879.1.g00130.1.sm.mk, Zpz_sc01879.1.g00150.1.sm.mk, Zpz_sc01879.1.g00180.1.sm.mkhc, Zpz_sc01879.1.g00190.1.sm.mkhc, Zpz_sc01880.1.g00020.1.sm.mkhc, Zpz_sc01880.1.g00090.1.sm.mk, Zpz_sc01882.1.g00020.1.sm.mkhc, Zpz_sc01882.1.g00050.1.am.mkhc, Zpz_sc01882.1.g00090.1.am.mkhc, Zpz_sc01882.1.g00100.1.sm.mkhc, Zpz_sc01882.1.g00110.1.sm.mkhc, Zpz_sc01882.1.g00130.1.sm.mkhc, Zpz_sc01884.1.g00040.1.sm.mk, Zpz_sc01884.1.g00090.1.sm.mkhc, Zpz_sc01884.1.g00160.1.am.mk, Zpz_sc01885.1.g00020.1.sm.mkhc, Zpz_sc01885.1.g00030.1.sm.mkhc, Zpz_sc01885.1.g00040.1.sm.mkhc, Zpz_sc01885.1.g00050.1.sm.mkhc,
Zpz_sc01885.1.g00090.1.am.mk, Zpz_sc01885.1.g00100.1.am.mk, Zpz_sc01885.1.g00130.1.am.mkhc, Zpz_sc01885.1.g00140.1.sm.mkhc, Zpz_sc01886.1.g00030.1.am.mk, Zpz_sc01886.1.g00120.1.am.mk, Zpz_sc01886.1.g00130.1.sm.mk, Zpz_sc01887.1.g00090.1.sm.mk, Zpz_sc01889.1.g00020.1.sm.mk, Zpz_sc01889.1.g00070.1.sm.mkhc, Zpz_sc01891.1.g00030.1.sm.mk, Zpz_sc01891.1.g00120.1.am.mk, Zpz_sc01892.1.g00030.1.sm.mk, Zpz_sc01892.1.g00050.1.am.mk, Zpz_sc01893.1.g00140.1.am.mk, Zpz_sc01893.1.g00160.1.am.mk, Zpz_sc01894.1.g00020.1.sm.mk, Zpz_sc01894.1.g00030.1.sm.mk, Zpz_sc01894.1.g00040.1.am.mk, Zpz_sc01894.1.g00050.1.am.mk, Zpz_sc01894.1.g00060.1.am.mk, Zpz_sc01894.1.g00080.1.am.mk, Zpz_sc01894.1.g00100.1.sm.mkhc, Zpz_sc01894.1.g00110.1.am.mk, Zpz_sc01894.1.g00120.1.am.mk,
Zpz_sc01894.1.g00130.1.am.mk, Zpz_sc01895.1.g00020.1.am.mk, Zpz_sc01895.1.g00030.1.am.mk, Zpz_sc01897.1.g00020.1.am.mk, Zpz_sc01897.1.g00050.1.sm.mk, Zpz_sc01898.1.g00050.1.am.mk, Zpz_sc01898.1.g00060.1.sm.mk, Zpz_sc01899.1.g00010.1.am.mk, Zpz_sc01900.1.g00050.1.am.mkhc, Zpz_sc01900.1.g00090.1.am.mk, Zpz_sc01900.1.g00100.1.am.mk, Zpz_sc01900.1.g00130.1.sm.mk, Zpz_sc01900.1.g00190.1.sm.mkhc, Zpz_sc01900.1.g00200.1.sm.mk, Zpz_sc01901.1.g00040.1.sm.mkhc, Zpz_sc01901.1.g00060.1.sm.mkhc, Zpz_sc01901.1.g00090.1.am.mk, Zpz_sc01901.1.g00110.1.sm.mkhc, Zpz_sc01901.1.g00170.1.sm.mkhc, Zpz_sc01902.1.g00010.1.am.mk, Zpz_sc01902.1.g00020.1.sm.mkhc, Zpz_sc01902.1.g00050.1.sm.mkhc, Zpz_sc01904.1.g00010.1.sm.mk, Zpz_sc01904.1.g00020.1.am.mkhc, Zpz_sc01906.1.g00070.1.am.mk,
Zpz_sc01906.1.g00100.1.am.mk, Zpz_sc01907.1.g00010.1.sm.mkhc, Zpz_sc01907.1.g00130.1.am.mk, Zpz_sc01908.1.g00070.1.am.mkhc, Zpz_sc01909.1.g00010.1.am.mk, Zpz_sc01911.1.g00010.1.sm.mk, Zpz_sc01912.1.g00020.1.sm.mk, Zpz_sc01912.1.g00060.1.sm.mkhc, Zpz_sc01912.1.g00080.1.sm.mkhc, Zpz_sc01913.1.g00040.1.sm.mkhc, Zpz_sc01913.1.g00050.1.sm.mk, Zpz_sc01913.1.g00090.1.sm.mkhc, Zpz_sc01913.1.g00100.1.am.mk, Zpz_sc01913.1.g00110.1.sm.mkhc, Zpz_sc01913.1.g00120.1.am.mk, Zpz_sc01914.1.g00030.1.sm.mkhc, Zpz_sc01914.1.g00070.1.am.mkhc, Zpz_sc01914.1.g00100.1.sm.mk, Zpz_sc01914.1.g00110.1.am.mk, Zpz_sc01915.1.g00010.1.sm.mkhc, Zpz_sc01915.1.g00130.1.am.mk, Zpz_sc01915.1.g00140.1.am.mk, Zpz_sc01915.1.g00150.1.am.mk, Zpz_sc01916.1.g00030.1.am.mk, Zpz_sc01916.1.g00060.1.sm.mkhc,
Zpz_sc01916.1.g00100.1.sm.mkhc, Zpz_sc01916.1.g00110.1.sm.mk, Zpz_sc01916.1.g00140.1.sm.mkhc, Zpz_sc01918.1.g00030.1.sm.mkhc, Zpz_sc01919.1.g00070.1.sm.mkhc, Zpz_sc01919.1.g00090.1.am.mk, Zpz_sc01919.1.g00130.1.am.mk, Zpz_sc01919.1.g00180.1.sm.mk, Zpz_sc01920.1.g00010.1.am.mk, Zpz_sc01920.1.g00020.1.am.mk, Zpz_sc01921.1.g00080.1.sm.mkhc, Zpz_sc01922.1.g00020.1.sm.mk, Zpz_sc01923.1.g00050.1.am.mk, Zpz_sc01923.1.g00060.1.am.mk, Zpz_sc01923.1.g00100.1.am.mk, Zpz_sc01925.1.g00080.1.sm.mkhc, Zpz_sc01926.1.g00020.1.am.mk, Zpz_sc01926.1.g00030.1.am.mk, Zpz_sc01926.1.g00050.1.am.mk, Zpz_sc01926.1.g00060.1.am.mk, Zpz_sc01927.1.g00010.1.am.mk, Zpz_sc01928.1.g00010.1.sm.mk, Zpz_sc01928.1.g00090.1.am.mk, Zpz_sc01928.1.g00120.1.sm.mkhc, Zpz_sc01928.1.g00130.1.sm.mkhc,
Zpz_sc01930.1.g00120.1.am.mk, Zpz_sc01930.1.g00170.1.sm.mk, Zpz_sc01931.1.g00040.1.sm.mkhc, Zpz_sc01932.1.g00020.1.am.mk, Zpz_sc01932.1.g00100.1.sm.mkhc, Zpz_sc01933.1.g00080.1.sm.mk, Zpz_sc01935.1.g00010.1.am.mk, Zpz_sc01935.1.g00020.1.am.mk, Zpz_sc01936.1.g00030.1.am.mk, Zpz_sc01936.1.g00040.1.sm.mkhc, Zpz_sc01936.1.g00050.1.am.mkhc, Zpz_sc01937.1.g00060.1.sm.mk, Zpz_sc01937.1.g00090.1.sm.mk, Zpz_sc01937.1.g00140.1.sm.mkhc, Zpz_sc01937.1.g00150.1.sm.mkhc, Zpz_sc01938.1.g00030.1.am.mk, Zpz_sc01938.1.g00050.1.sm.mkhc, Zpz_sc01938.1.g00090.1.am.mkhc, Zpz_sc01938.1.g00120.1.am.mk, Zpz_sc01939.1.g00020.1.am.mk, Zpz_sc01939.1.g00030.1.sm.mkhc, Zpz_sc01939.1.g00110.1.am.mk, Zpz_sc01941.1.g00100.1.sm.mk, Zpz_sc01942.1.g00140.1.sm.mkhc, Zpz_sc01943.1.g00020.1.am.mk,
Zpz_sc01943.1.g00030.1.sm.mk, Zpz_sc01944.1.g00030.1.sm.mkhc, Zpz_sc01944.1.g00050.1.sm.mkhc, Zpz_sc01944.1.g00060.1.sm.mk, Zpz_sc01944.1.g00070.1.sm.mk, Zpz_sc01945.1.g00010.1.am.mk, Zpz_sc01945.1.g00020.1.sm.mkhc, Zpz_sc01946.1.g00030.1.sm.mk, Zpz_sc01947.1.g00060.1.sm.mkhc, Zpz_sc01947.1.g00110.1.am.mk, Zpz_sc01948.1.g00010.1.sm.mk, Zpz_sc01948.1.g00040.1.sm.mk, Zpz_sc01948.1.g00050.1.sm.mkhc, Zpz_sc01948.1.g00080.1.sm.mkhc, Zpz_sc01949.1.g00050.1.am.mkhc, Zpz_sc01949.1.g00090.1.sm.mk, Zpz_sc01950.1.g00040.1.am.mk, Zpz_sc01951.1.g00040.1.sm.mkhc, Zpz_sc01951.1.g00050.1.am.mk, Zpz_sc01951.1.g00090.1.sm.mk, Zpz_sc01952.1.g00070.1.sm.mkhc, Zpz_sc01952.1.g00140.1.am.mk, Zpz_sc01953.1.g00030.1.sm.mkhc, Zpz_sc01953.1.g00050.1.am.mk, Zpz_sc01953.1.g00100.1.sm.mkhc,
Zpz_sc01954.1.g00010.1.am.mk, Zpz_sc01954.1.g00050.1.sm.mkhc, Zpz_sc01955.1.g00010.1.am.mk, Zpz_sc01956.1.g00050.1.sm.mkhc, Zpz_sc01956.1.g00070.1.am.mk, Zpz_sc01957.1.g00020.1.sm.mk, Zpz_sc01957.1.g00030.1.sm.mkhc, Zpz_sc01957.1.g00040.1.sm.mk, Zpz_sc01957.1.g00050.1.sm.mk, Zpz_sc01957.1.g00090.1.am.mk, Zpz_sc01957.1.g00100.1.sm.mkhc, Zpz_sc01959.1.g00030.1.sm.mkhc, Zpz_sc01959.1.g00100.1.am.mk, Zpz_sc01959.1.g00120.1.am.mk, Zpz_sc01959.1.g00130.1.am.mk, Zpz_sc01960.1.g00010.1.sm.mkhc, Zpz_sc01962.1.g00110.1.am.mk, Zpz_sc01962.1.g00120.1.am.mk, Zpz_sc01963.1.g00030.1.sm.mk, Zpz_sc01963.1.g00060.1.sm.mkhc, Zpz_sc01963.1.g00150.1.sm.mkhc, Zpz_sc01963.1.g00160.1.sm.mkhc, Zpz_sc01963.1.g00170.1.sm.mk, Zpz_sc01964.1.g00010.1.sm.mkhc, Zpz_sc01964.1.g00020.1.am.mk,
Zpz_sc01964.1.g00040.1.sm.mk, Zpz_sc01964.1.g00050.1.am.mk, Zpz_sc01964.1.g00070.1.am.mk, Zpz_sc01966.1.g00010.1.sm.mk, Zpz_sc01966.1.g00030.1.sm.mk, Zpz_sc01966.1.g00050.1.am.mk, Zpz_sc01966.1.g00110.1.am.mk, Zpz_sc01966.1.g00120.1.sm.mkhc, Zpz_sc01967.1.g00050.1.am.mk, Zpz_sc01967.1.g00060.1.sm.mk, Zpz_sc01968.1.g00020.1.am.mkhc, Zpz_sc01969.1.g00080.1.am.mk, Zpz_sc01970.1.g00020.1.am.mkhc, Zpz_sc01970.1.g00030.1.am.mkhc, Zpz_sc01970.1.g00100.1.am.mk, Zpz_sc01970.1.g00110.1.am.mk, Zpz_sc01972.1.g00080.1.sm.mk, Zpz_sc01972.1.g00090.1.am.mk, Zpz_sc01975.1.g00070.1.sm.mk, Zpz_sc01975.1.g00080.1.sm.mk, Zpz_sc01976.1.g00020.1.am.mkhc, Zpz_sc01976.1.g00080.1.sm.mk, Zpz_sc01976.1.g00090.1.sm.mkhc, Zpz_sc01977.1.g00010.1.am.mk, Zpz_sc01978.1.g00040.1.sm.mkhc,
Zpz_sc01978.1.g00050.1.sm.mk, Zpz_sc01979.1.g00010.1.sm.mk, Zpz_sc01979.1.g00020.1.am.mk, Zpz_sc01979.1.g00050.1.sm.mk, Zpz_sc01979.1.g00070.1.am.mk, Zpz_sc01979.1.g00150.1.am.mk, Zpz_sc01981.1.g00010.1.am.mk, Zpz_sc01982.1.g00050.1.sm.mkhc, Zpz_sc01982.1.g00060.1.am.mk, Zpz_sc01982.1.g00100.1.am.mk, Zpz_sc01983.1.g00050.1.sm.mk, Zpz_sc01986.1.g00070.1.am.mk, Zpz_sc01986.1.g00120.1.sm.mkhc, Zpz_sc01987.1.g00020.1.sm.mkhc, Zpz_sc01987.1.g00080.1.sm.mk, Zpz_sc01987.1.g00100.1.sm.mk, Zpz_sc01988.1.g00050.1.sm.mkhc, Zpz_sc01988.1.g00130.1.sm.mkhc, Zpz_sc01988.1.g00140.1.am.mk, Zpz_sc01989.1.g00030.1.es.mkhc, Zpz_sc01990.1.g00020.1.am.mk, Zpz_sc01990.1.g00050.1.sm.mkhc, Zpz_sc01990.1.g00060.1.sm.mk, Zpz_sc01990.1.g00110.1.sm.mkhc, Zpz_sc01992.1.g00030.1.sm.mkhc,
Zpz_sc01993.1.g00050.1.sm.mkhc, Zpz_sc01994.1.g00030.1.am.mk, Zpz_sc01994.1.g00060.1.sm.mk, Zpz_sc01995.1.g00110.1.sm.mkhc, Zpz_sc01996.1.g00040.1.sm.mkhc, Zpz_sc01996.1.g00130.1.am.mk, Zpz_sc01996.1.g00140.1.am.mk, Zpz_sc01997.1.g00020.1.am.mk, Zpz_sc01998.1.g00030.1.sm.mk, Zpz_sc01998.1.g00060.1.am.mk, Zpz_sc01998.1.g00070.1.sm.mkhc, Zpz_sc01998.1.g00090.1.am.mk, Zpz_sc01999.1.g00040.1.sm.mkhc, Zpz_sc01999.1.g00080.1.sm.mk, Zpz_sc01999.1.g00090.1.am.mkhc, Zpz_sc02000.1.g00020.1.am.mk, Zpz_sc02003.1.g00010.1.am.mk, Zpz_sc02003.1.g00110.1.sm.mk, Zpz_sc02003.1.g00120.1.sm.mkhc, Zpz_sc02004.1.g00050.1.am.mk, Zpz_sc02006.1.g00030.1.sm.mkhc, Zpz_sc02006.1.g00040.1.am.mkhc, Zpz_sc02006.1.g00090.1.am.mkhc, Zpz_sc02007.1.g00010.1.sm.mk, Zpz_sc02007.1.g00040.1.sm.mkhc,
Zpz_sc02007.1.g00070.1.sm.mkhc, Zpz_sc02007.1.g00100.1.am.mk, Zpz_sc02008.1.g00020.1.am.mk, Zpz_sc02008.1.g00030.1.am.mk, Zpz_sc02009.1.g00080.1.sm.mkhc, Zpz_sc02009.1.g00090.1.sm.mk, Zpz_sc02009.1.g00110.1.sm.mkhc, Zpz_sc02009.1.g00140.1.sm.mk, Zpz_sc02009.1.g00160.1.am.mkhc, Zpz_sc02009.1.g00170.1.sm.mkhc, Zpz_sc02010.1.g00010.1.am.mk, Zpz_sc02011.1.g00080.1.sm.mk, Zpz_sc02012.1.g00010.1.sm.mk, Zpz_sc02012.1.g00020.1.sm.mkhc, Zpz_sc02012.1.g00070.1.sm.mkhc, Zpz_sc02012.1.g00110.1.sm.mkhc, Zpz_sc02012.1.g00150.1.sm.mk, Zpz_sc02012.1.g00170.1.sm.mkhc, Zpz_sc02013.1.g00010.1.sm.mkhc, Zpz_sc02013.1.g00070.1.am.mk, Zpz_sc02013.1.g00080.1.sm.mk, Zpz_sc02013.1.g00150.1.sm.mkhc, Zpz_sc02013.1.g00160.1.am.mkhc, Zpz_sc02013.1.g00190.1.sm.mkhc, Zpz_sc02014.1.g00010.1.sm.mk,
Zpz_sc02014.1.g00030.1.am.mkhc, Zpz_sc02014.1.g00070.1.sm.mk, Zpz_sc02016.1.g00020.1.sm.mkhc, Zpz_sc02016.1.g00130.1.sm.mkhc, Zpz_sc02016.1.g00180.1.sm.mkhc, Zpz_sc02016.1.g00190.1.sm.mk, Zpz_sc02018.1.g00030.1.am.mk, Zpz_sc02020.1.g00010.1.sm.mkhc, Zpz_sc02020.1.g00030.1.am.mk, Zpz_sc02020.1.g00040.1.am.mk, Zpz_sc02021.1.g00010.1.am.mk, Zpz_sc02021.1.g00050.1.sm.mkhc, Zpz_sc02021.1.g00070.1.sm.mkhc, Zpz_sc02021.1.g00110.1.am.mk, Zpz_sc02022.1.g00010.1.am.mk, Zpz_sc02022.1.g00020.1.sm.mk, Zpz_sc02023.1.g00010.1.am.mk, Zpz_sc02023.1.g00070.1.sm.mkhc, Zpz_sc02024.1.g00030.1.am.mk, Zpz_sc02025.1.g00030.1.am.mk, Zpz_sc02025.1.g00060.1.am.mk, Zpz_sc02025.1.g00080.1.sm.mkhc, Zpz_sc02026.1.g00070.1.am.mkhc, Zpz_sc02026.1.g00130.1.sm.mkhc, Zpz_sc02028.1.g00040.1.sm.mk,
Zpz_sc02028.1.g00050.1.am.mkhc, Zpz_sc02028.1.g00110.1.am.mk, Zpz_sc02030.1.g00020.1.am.mk, Zpz_sc02032.1.g00150.1.am.mkhc, Zpz_sc02032.1.g00170.1.sm.mk, Zpz_sc02032.1.g00180.1.am.mkhc, Zpz_sc02033.1.g00030.1.sm.mk, Zpz_sc02033.1.g00040.1.am.mkhc, Zpz_sc02033.1.g00060.1.am.mk, Zpz_sc02035.1.g00040.1.am.mk, Zpz_sc02035.1.g00060.1.sm.mkhc, Zpz_sc02036.1.g00050.1.es.mkhc, Zpz_sc02036.1.g00070.1.sm.mkhc, Zpz_sc02036.1.g00080.1.sm.mkhc, Zpz_sc02036.1.g00110.1.am.mk, Zpz_sc02036.1.g00120.1.sm.mk, Zpz_sc02036.1.g00140.1.sm.mk, Zpz_sc02037.1.g00010.1.sm.mk, Zpz_sc02037.1.g00090.1.sm.mk, Zpz_sc02038.1.g00010.1.am.mk, Zpz_sc02039.1.g00010.1.sm.mk, Zpz_sc02040.1.g00070.1.sm.mkhc, Zpz_sc02040.1.g00090.1.sm.mk, Zpz_sc02041.1.g00070.1.am.mk, Zpz_sc02041.1.g00090.1.am.mk,
Zpz_sc02041.1.g00110.1.am.mk, Zpz_sc02041.1.g00120.1.sm.mk, Zpz_sc02043.1.g00040.1.am.mk, Zpz_sc02044.1.g00050.1.am.mk, Zpz_sc02044.1.g00060.1.am.mk, Zpz_sc02044.1.g00070.1.am.mk, Zpz_sc02044.1.g00100.1.sm.mk, Zpz_sc02044.1.g00110.1.sm.mk, Zpz_sc02044.1.g00130.1.sm.mk, Zpz_sc02045.1.g00120.1.sm.mk, Zpz_sc02045.1.g00140.1.am.mk, Zpz_sc02045.1.g00150.1.sm.mk, Zpz_sc02045.1.g00170.1.am.mk, Zpz_sc02047.1.g00030.1.sm.mkhc, Zpz_sc02047.1.g00050.1.am.mkhc, Zpz_sc02047.1.g00070.1.sm.mkhc, Zpz_sc02048.1.g00060.1.sm.mk, Zpz_sc02048.1.g00090.1.am.mk, Zpz_sc02048.1.g00100.1.sm.mkhc, Zpz_sc02050.1.g00120.1.am.mk, Zpz_sc02051.1.g00010.1.am.mk, Zpz_sc02051.1.g00020.1.am.mkhc, Zpz_sc02051.1.g00050.1.sm.mkhc, Zpz_sc02052.1.g00010.1.am.mk, Zpz_sc02052.1.g00020.1.sm.mkhc,
Zpz_sc02052.1.g00090.1.sm.mk, Zpz_sc02052.1.g00100.1.am.mk, Zpz_sc02052.1.g00110.1.am.mk, Zpz_sc02054.1.g00050.1.sm.mk, Zpz_sc02054.1.g00060.1.am.mk, Zpz_sc02054.1.g00100.1.sm.mk, Zpz_sc02055.1.g00020.1.am.mk, Zpz_sc02055.1.g00030.1.am.mk, Zpz_sc02056.1.g00020.1.sm.mkhc, Zpz_sc02056.1.g00040.1.am.mk, Zpz_sc02057.1.g00040.1.sm.mk, Zpz_sc02057.1.g00050.1.sm.mk, Zpz_sc02057.1.g00090.1.sm.mkhc, Zpz_sc02058.1.g00040.1.sm.mk, Zpz_sc02059.1.g00040.1.am.mk, Zpz_sc02059.1.g00070.1.sm.mkhc, Zpz_sc02059.1.g00080.1.am.mk, Zpz_sc02059.1.g00100.1.am.mk, Zpz_sc02060.1.g00030.1.sm.mk, Zpz_sc02060.1.g00060.1.sm.mkhc, Zpz_sc02061.1.g00020.1.am.mkhc, Zpz_sc02061.1.g00030.1.am.mk, Zpz_sc02062.1.g00030.1.am.mk, Zpz_sc02063.1.g00030.1.am.mkhc, Zpz_sc02064.1.g00020.1.am.mk,
Zpz_sc02065.1.g00020.1.am.mkhc, Zpz_sc02065.1.g00030.1.am.mkhc, Zpz_sc02066.1.g00020.1.am.mk, Zpz_sc02066.1.g00060.1.sm.mk, Zpz_sc02066.1.g00070.1.sm.mkhc, Zpz_sc02067.1.g00030.1.sm.mkhc, Zpz_sc02067.1.g00070.1.am.mk, Zpz_sc02067.1.g00080.1.sm.mkhc, Zpz_sc02067.1.g00110.1.sm.mkhc, Zpz_sc02068.1.g00070.1.sm.mkhc, Zpz_sc02069.1.g00040.1.sm.mkhc, Zpz_sc02069.1.g00140.1.am.mkhc, Zpz_sc02070.1.g00070.1.sm.mkhc, Zpz_sc02071.1.g00040.1.am.mk, Zpz_sc02071.1.g00050.1.sm.mkhc, Zpz_sc02071.1.g00080.1.am.mkhc, Zpz_sc02071.1.g00090.1.am.mkhc, Zpz_sc02072.1.g00060.1.sm.mkhc, Zpz_sc02072.1.g00090.1.sm.mkhc, Zpz_sc02072.1.g00100.1.sm.mkhc, Zpz_sc02072.1.g00110.1.am.mkhc, Zpz_sc02073.1.g00050.1.am.mk, Zpz_sc02073.1.g00060.1.sm.mkhc, Zpz_sc02073.1.g00080.1.sm.mkhc, Zpz_sc02074.1.g00090.1.sm.mkhc,
Zpz_sc02074.1.g00120.1.sm.mk, Zpz_sc02074.1.g00130.1.am.mk, Zpz_sc02075.1.g00160.1.sm.mk, Zpz_sc02075.1.g00170.1.sm.mkhc, Zpz_sc02075.1.g00180.1.sm.mk, Zpz_sc02076.1.g00030.1.am.mk, Zpz_sc02076.1.g00040.1.sm.mkhc, Zpz_sc02077.1.g00060.1.am.mk, Zpz_sc02077.1.g00130.1.sm.mkhc, Zpz_sc02078.1.g00050.1.sm.mk, Zpz_sc02078.1.g00060.1.sm.mk, Zpz_sc02080.1.g00050.1.am.mk, Zpz_sc02080.1.g00070.1.am.mk, Zpz_sc02080.1.g00080.1.sm.mk, Zpz_sc02080.1.g00090.1.sm.mkhc, Zpz_sc02080.1.g00100.1.am.mk, Zpz_sc02082.1.g00020.1.sm.mk, Zpz_sc02082.1.g00070.1.sm.mk, Zpz_sc02083.1.g00040.1.sm.mk, Zpz_sc02084.1.g00040.1.sm.mkhc, Zpz_sc02084.1.g00050.1.am.mk, Zpz_sc02084.1.g00060.1.am.mkhc, Zpz_sc02084.1.g00070.1.am.mkhc, Zpz_sc02084.1.g00130.1.am.mk, Zpz_sc02086.1.g00030.1.am.mk,
Zpz_sc02087.1.g00020.1.am.mk, Zpz_sc02088.1.g00100.1.sm.mkhc, Zpz_sc02088.1.g00130.1.am.mk, Zpz_sc02088.1.g00150.1.sm.mk, Zpz_sc02089.1.g00080.1.sm.mkhc, Zpz_sc02090.1.g00030.1.sm.mkhc, Zpz_sc02090.1.g00040.1.sm.mkhc, Zpz_sc02091.1.g00010.1.sm.mkhc, Zpz_sc02091.1.g00020.1.am.mk, Zpz_sc02092.1.g00160.1.am.mk, Zpz_sc02092.1.g00170.1.sm.mkhc, Zpz_sc02093.1.g00030.1.am.mk, Zpz_sc02093.1.g00090.1.sm.mk, Zpz_sc02094.1.g00020.1.sm.mkhc, Zpz_sc02094.1.g00130.1.sm.mkhc, Zpz_sc02095.1.g00020.1.am.mk, Zpz_sc02095.1.g00140.1.sm.mkhc, Zpz_sc02095.1.g00160.1.am.mk, Zpz_sc02095.1.g00170.1.sm.mk, Zpz_sc02096.1.g00040.1.am.mk, Zpz_sc02097.1.g00020.1.sm.mkhc, Zpz_sc02097.1.g00050.1.am.mk, Zpz_sc02098.1.g00020.1.sm.mkhc, Zpz_sc02098.1.g00050.1.am.mkhc, Zpz_sc02098.1.g00080.1.sm.mk,
Zpz_sc02099.1.g00070.1.am.mk, Zpz_sc02100.1.g00050.1.sm.mkhc, Zpz_sc02100.1.g00060.1.am.mk, Zpz_sc02100.1.g00080.1.sm.mk, Zpz_sc02101.1.g00010.1.am.mk, Zpz_sc02101.1.g00030.1.am.mk, Zpz_sc02101.1.g00060.1.am.mk, Zpz_sc02102.1.g00060.1.sm.mkhc, Zpz_sc02102.1.g00070.1.sm.mkhc, Zpz_sc02102.1.g00080.1.am.mk, Zpz_sc02102.1.g00100.1.sm.mkhc, Zpz_sc02102.1.g00110.1.am.mk, Zpz_sc02102.1.g00120.1.am.mk, Zpz_sc02102.1.g00130.1.sm.mk, Zpz_sc02104.1.g00030.1.sm.mk, Zpz_sc02106.1.g00070.1.am.mk, Zpz_sc02106.1.g00080.1.sm.mkhc, Zpz_sc02106.1.g00100.1.sm.mkhc, Zpz_sc02106.1.g00110.1.sm.mk, Zpz_sc02106.1.g00120.1.sm.mkhc, Zpz_sc02108.1.g00020.1.sm.mkhc, Zpz_sc02108.1.g00030.1.am.mk, Zpz_sc02108.1.g00050.1.am.mkhc, Zpz_sc02108.1.g00060.1.am.mk, Zpz_sc02108.1.g00110.1.sm.mkhc
